Folate transport and metabolism - Candidatus Vallotiella hemipterorum
KEGG pathway vtr04981
Organism: Candidatus Vallotiella hemipterorum (Prokaryotes > Bacteria > Betaproteobacteria > Vallotiella)
Genes are placed on KEGG's reference pathway by orthology. The organism may not use every step.
Class: Organismal Systems > Digestive system

## Genes
- MYVALT_G_00680: 5-formyltetrahydrofolate cyclo-ligase [K01934; EC 6.3.3.2]
- dhfrIII (MYVALT_G_02610): Dihydrofolate reductase type 3 [K00287; EC 1.5.1.3]
- glyA1 (MYVALT_F_02210): Serine hydroxymethyltransferase 1 [K00600; EC 2.1.2.1]
- thyA (MYVALT_G_02620): Thymidylate synthase [K00560; EC 2.1.1.45]
